MapMan bin: Photosynthesis > calvin cycle > ribulose-1,5-bisphosphat carboxylase/oxygenase (RuBisCo) activity > RuBisCo assembly > assembly factor (RbcX)
Species: Carica papaya
Database: MapMan bin assignment (PLAZA 5.0)
Identifier: 1.2.1.2.4
Parent bin: Photosynthesis > calvin cycle > ribulose-1,5-bisphosphat carboxylase/oxygenase (RuBisCo) activity > RuBisCo assembly

Genes assigned to this bin (1):
- Cpa.g.sc84.53
